Organism: Eucalyptus grandis
Source: MapMan bin assignment (PLAZA 5.0)

Genes assigned to this bin (1):
- LOC104425765 (ATP-dependent Clp protease ATP-binding subunit ClpA homolog CD4B, chloroplastic)

MapMan bin: Protein homeostasis > proteolysis > serine-type peptidase activities > chloroplast Clp-type protease complex > chaperone component ClpC
Identifier: 19.4.2.9.4
Parent bin: Protein homeostasis > proteolysis > serine-type peptidase activities > chloroplast Clp-type protease complex
